A KEGG organism pathway
Organism: Apis cerana (Asiatic honeybee) (Eukaryotes > Animals > Insects > Hymenoptera)
The steps and any description are KEGG's general ones. This genome's genes are matched to them by orthology.

## Reaction sequence 1
1. L-Ornithine <=> L-Glutamate 5-semialdehyde. L-Ornithine + 2-Oxoglutarate <=> L-Glutamate 5-semialdehyde + L-Glutamate (R00667, EC 2.6.1.13). Catalysed by ornithine--oxo-acid transaminase: 108000394, 108000392, 108000786, 108000797.
2. L-Glutamate 5-semialdehyde <=> (S)-1-Pyrroline-5-carboxylate. L-Glutamate 5-semialdehyde <=> (S)-1-Pyrroline-5-carboxylate + H2O (R03314). Non-enzymatic.
3. (S)-1-Pyrroline-5-carboxylate <=> L-Proline. L-Proline + NAD+ <=> (S)-1-Pyrroline-5-carboxylate + NADH + H+ (R01248, EC 1.5.1.2). Catalysed by pyrroline-5-carboxylate reductase: 107997918, P5cr (107998629). Alternatively: L-Proline + NADP+ <=> (S)-1-Pyrroline-5-carboxylate + NADPH + H+ (R01251, EC 1.5.1.2). Catalysed by pyrroline-5-carboxylate reductase: 107997918, P5cr.
4. L-Proline => (S)-1-Pyrroline-5-carboxylate. L-Proline + Quinone <=> (S)-1-Pyrroline-5-carboxylate + Hydroquinone (R01253, EC 1.5.5.2). Catalysed by proline dehydrogenase: slgA (107992705).

## Reaction sequence 2
1. L-Glutamate => L-Glutamyl 5-phosphate. ATP + L-Glutamate <=> ADP + L-Glutamyl 5-phosphate (R00239, EC 2.7.2.11). Catalysed by delta-1-pyrroline-5-carboxylate synthetase: P5CS (108003566).
2. L-Glutamyl 5-phosphate => L-Glutamate 5-semialdehyde. L-Glutamate 5-semialdehyde + Orthophosphate + NADP+ <=> L-Glutamyl 5-phosphate + NADPH + H+ (R03313, EC 1.2.1.41). Catalysed by delta-1-pyrroline-5-carboxylate synthetase: P5CS.
3. L-Glutamate 5-semialdehyde <=> (S)-1-Pyrroline-5-carboxylate. L-Glutamate 5-semialdehyde <=> (S)-1-Pyrroline-5-carboxylate + H2O (R03314). Non-enzymatic.
4. (S)-1-Pyrroline-5-carboxylate <=> L-Proline. Reaction R01251 (107997918, P5cr), as in step 3 of reaction sequence 1.

## Reaction sequence 3
1. L-Arginine => L-Ornithine. L-Arginine + H2O <=> L-Ornithine + Urea (R00551, EC 3.5.3.1). Catalysed by arginase: arg (107999535).
2. L-Ornithine => Putrescine. L-Ornithine <=> Putrescine + CO2 (R00670, EC 4.1.1.17). Catalysed by ornithine decarboxylase: 107994826.

## Reaction sequence 4 (genes listed for only part of it)
1. L-Arginine => Agmatine. Reaction R00566. No gene is listed for this step.
2. Agmatine => Putrescine. Reaction R01157. No gene is listed for this step.
3. New starting compound: S-Adenosyl-L-methionine => S-Adenosylmethioninamine. S-Adenosyl-L-methionine + H+ <=> S-Adenosylmethioninamine + CO2 (R00178, EC 4.1.1.50). Catalysed by S-adenosylmethionine decarboxylase: SamDC (108002231).
4. S-Adenosylmethioninamine + Putrescine => Spermidine. S-Adenosylmethioninamine + Putrescine <=> 5'-Methylthioadenosine + Spermidine (R01920, EC 2.5.1.16). Catalysed by spermidine synthase: SpdS (108004058).

## Reaction sequence 5 (genes listed for only part of it)
1. Putrescine => N-Acetylputrescine. Reaction R01156. No gene is listed for this step.
2. N-Acetylputrescine => N4-Acetylaminobutanal. N-Acetylputrescine + H2O + Oxygen <=> N4-Acetylaminobutanal + Ammonia + Hydrogen peroxide (R04025, EC 1.4.3.4). Catalysed by monoamine oxidase: 107999746.
3. N4-Acetylaminobutanal => 4-Acetamidobutanoate. N4-Acetylaminobutanal + NAD+ + H2O <=> 4-Acetamidobutanoate + NADH + H+ (R05050, EC 1.2.1.3). Catalysed by aldehyde dehydrogenase (NAD+): Aldh (107998471), 108000434; aldehyde dehydrogenase family 7 member A1: Aldh7A1 (107999134).
4. 4-Acetamidobutanoate => 4-Aminobutanoate. Reaction R01987. No gene is listed for this step.

## Further reactions
* L-Glutamate 5-semialdehyde => L-Glutamate. L-Glutamate 5-semialdehyde + NADP+ + H2O <=> L-Glutamate + NADPH + H+ (R13148, EC 1.2.1.88). Catalysed by 1-pyrroline-5-carboxylate dehydrogenase: P5CDh1 (107999466).
* L-Arginine => L-Arginine phosphate. ATP + L-Arginine <=> ADP + L-Arginine phosphate (R00554, EC 2.7.3.3). Catalysed by arginine kinase: 107994863, Argk1 (107993337).
* L-Arginine => N(omega)-Hydroxyarginine. L-Arginine + Oxygen + NADPH + H+ <=> N(omega)-Hydroxyarginine + NADP+ + H2O (R00558, EC 1.14.13.39). Catalysed by nitric-oxide synthase, brain: Nos (107998213).
* N(omega)-Hydroxyarginine => Nitric oxide. NADPH + 2 N(omega)-Hydroxyarginine + 2 Oxygen + H+ <=> NADP+ + 2 Nitric oxide + 2 L-Citrulline + 2 H2O (R00111, EC 1.14.13.39). Catalysed by nitric-oxide synthase, brain: Nos.
* 4-Aminobutanoate => Homocarnosine. Homocarnosine + H2O <=> 4-Aminobutanoate + L-Histidine (R01992, EC 3.4.13.18). Catalysed by cytosolic nonspecific dipeptidase: Cndp2 (107994223).
* 4-Aminobutyraldehyde => 4-Aminobutanoate. 4-Aminobutyraldehyde + NADP+ + H2O <=> 4-Aminobutanoate + NADPH + H+ (R01986, EC 1.2.1.3). Catalysed by aldehyde dehydrogenase (NAD+): Aldh, 108000434; aldehyde dehydrogenase family 7 member A1: Aldh7A1.
* 4-Aminobutyraldehyde => 4-Aminobutanoate. 4-Aminobutyraldehyde + NAD+ + H2O <=> 4-Aminobutanoate + NADH + H+ (R02549, EC 1.2.1.3). Catalysed by aldehyde dehydrogenase (NAD+): Aldh, 108000434; aldehyde dehydrogenase family 7 member A1: Aldh7A1.
* S-Adenosylmethioninamine + Spermidine => Spermine. S-Adenosylmethioninamine + Spermidine <=> 5'-Methylthioadenosine + Spermine (R02869, EC 2.5.1.22). Catalysed by spermine synthase: Sms (108001864).
* Spermine => Spermidine. Spermine + Oxygen + H2O <=> Spermidine + 3-Aminopropanal + Hydrogen peroxide (R09076, EC 1.5.3.16). Catalysed by spermine oxidase: 107999755.
* L-Glutamate 5-semialdehyde => L-Glutamate. L-Glutamate 5-semialdehyde + NAD+ + H2O <=> L-Glutamate + NADH + H+ (R00245, EC 1.2.1.88). Catalysed by 1-pyrroline-5-carboxylate dehydrogenase: P5CDh1.
* (S)-1-Pyrroline-5-carboxylate => L-Glutamate. (S)-1-Pyrroline-5-carboxylate + NAD+ + 2 H2O <=> L-Glutamate + NADH + H+ (R00707, EC 1.2.1.88). Catalysed by 1-pyrroline-5-carboxylate dehydrogenase: P5CDh1.
* L-Proline => Hydroxyproline. L-Proline + 2-Oxoglutarate + Oxygen <=> Hydroxyproline + Succinate + CO2 (R01252, EC 1.14.11.2). Catalysed by prolyl 4-hydroxylase: PH4alphaEFB (108003281).
* L-1-Pyrroline-3-hydroxy-5-carboxylate => Hydroxyproline. Hydroxyproline + NAD+ <=> L-1-Pyrroline-3-hydroxy-5-carboxylate + NADH + H+ (R03291, EC 1.5.1.2). Catalysed by pyrroline-5-carboxylate reductase: 107997918, P5cr.
* L-1-Pyrroline-3-hydroxy-5-carboxylate => Hydroxyproline. Hydroxyproline + NADP+ <=> L-1-Pyrroline-3-hydroxy-5-carboxylate + NADPH + H+ (R03293, EC 1.5.1.2). Catalysed by pyrroline-5-carboxylate reductase: 107997918, P5cr.
* L-4-Hydroxyglutamate semialdehyde => L-erythro-4-Hydroxyglutamate. L-erythro-4-Hydroxyglutamate + NADH + H+ <=> L-4-Hydroxyglutamate semialdehyde + NAD+ + H2O (R05051, EC 1.2.1.88). Catalysed by 1-pyrroline-5-carboxylate dehydrogenase: P5CDh1.
* L-erythro-4-Hydroxyglutamate => (4R)-4-Hydroxy-2-oxoglutarate. L-erythro-4-Hydroxyglutamate + 2-Oxoglutarate <=> (4R)-4-Hydroxy-2-oxoglutarate + L-Glutamate (R05052, EC 2.6.1.1). Catalysed by aspartate aminotransferase, cytoplasmic: Got1 (107997944); aspartate aminotransferase, mitochondrial: Got2 (108001100).
* L-1-Pyrroline-3-hydroxy-5-carboxylate => L-erythro-4-Hydroxyglutamate. L-1-Pyrroline-3-hydroxy-5-carboxylate + NAD+ + 2 H2O <=> L-erythro-4-Hydroxyglutamate + NADH + H+ (R04444, EC 1.2.1.88). Catalysed by 1-pyrroline-5-carboxylate dehydrogenase: P5CDh1.
* L-1-Pyrroline-3-hydroxy-5-carboxylate => L-erythro-4-Hydroxyglutamate. L-1-Pyrroline-3-hydroxy-5-carboxylate + NADP+ + 2 H2O <=> L-erythro-4-Hydroxyglutamate + NADPH + H+ (R04445, EC 1.2.1.88). Catalysed by 1-pyrroline-5-carboxylate dehydrogenase: P5CDh1.
* D-Proline => 1-Pyrroline-2-carboxylate. D-Proline + Oxygen <=> 1-Pyrroline-2-carboxylate + Hydrogen peroxide (R02894, EC 1.4.3.3). Catalysed by D-amino-acid oxidase: 108002807.

This pathway is Arginine and proline metabolism - Apis cerana (Asiatic honeybee).
KEGG pathway acer00330
Class: Metabolism > Amino acid metabolism

## Modules complete in this genome
* Polyamine biosynthesis, arginine => ornithine => putrescine (M00134)
* Proline biosynthesis, glutamate => proline (M00015)
* Proline degradation, proline => glutamate (M00970)
* Proline metabolism (M00972)
